Organism: Humulus lupulus
Source: HopCyc enzyme list, placed on PMN pathways by enzyme name (computationally predicted pathway/genome database)

Reaction steps:
1. L-asparagine + H2O => L-aspartate + ammonium (EC 3.5.1.38, 3.5.1.1; location: periplasm (sensu Gram-negative Bacteria), cytosol)
   enzyme: asparaginase, encoded by 001961F.G18, 005894F.G5, 004249F.G5, 002487F.G9, 000270F.G4, 002223F.G32
   enzyme: L-asparaginase, encoded by 004025F.G13

Genes (7): 001961F.G18, 005894F.G5, 004025F.G13, 004249F.G5, 002487F.G9, 000270F.G4, 002223F.G32

Pathway name: L-asparagine degradation I

Identifier: ASPARAGINE-DEG1-PWY
Pathway class: L-asparagine Degradation
Evidence in the reference record: experimental

Summary (from the reference record of this pathway):
Asparagine is the first amino acid discovered in plants. It is the major nitrogen transport and storage compound. In plants, asparagine is further metabolized in two routes, via asparaginase (see asparagine degradation I) or asparagine aminotransferase (see asparagine degradation II). Studies in pea suggested that the predominant route differs in different tissues. The asparaginase pathway predominates in seeds, whereas the aminotransferase pathway predominates in leaves. In the asparaginase pathway, as depicted here, asparagine is deaminated to release aspartate and ammonia. The liberated ammonia is reassimilated and utilized in synthesis of all nitrogen-containing-compounds of the cell and in particular the amino acids. In plants, there is no evidence that the other product aspartate is further metabolized to phosphoenolpyruvate as depicted in the MetaCyc human pathway (asparagine degradation I).
